# Cell wall organisation > cutin and suberin > cuticular lipid formation > alkane-forming pathway > CER1-CER3 alkane-forming complex > electron supply module > NADH:cytochrome-b5 reductase (CBR)

Organism: Tarenaya hassleriana
Source: MapMan bin assignment (PLAZA 5.0)

Genes assigned to this bin (2):
- THA.LOC104820801
- THA.LOC104798845

Identifier: 21.9.1.7.1.3.1
Parent bin: Cell wall organisation > cutin and suberin > cuticular lipid formation > alkane-forming pathway > CER1-CER3 alkane-forming complex > electron supply module
